Urea cycle in Bacillus thuringiensis HD571
Subsystem of AGORA2 Bacillus thuringiensis HD571, a genome-scale metabolic model of Bacillus thuringiensis HD571, version 2.01. It holds 7 reactions and 9 genes.

reaction | equation | compartment | EC | gene rule | PMID
ACGS: N-acetylglutamate synthase | Acetyl-CoA + L-glutamate -> N-acetyl-L-glutamate(2-) + CoA + H+ | cytosol | 2.3.1.1 | Bacillus_thuringiensis_HD571__.RAST.CDS.1804 | -
ACODAr: Acetylornithine deacetylase, reversible | N(2)-acetyl-L-ornithine + H2O <-> Acetate + Ornithine | cytosol | 3.5.1.14, 3.5.1.16 | Bacillus_thuringiensis_HD571__.RAST.CDS.3620 or Bacillus_thuringiensis_HD571__.RAST.CDS.5381 | -
OCBT: ornithine carbamoyltransferase | Carbamoyl phosphate + Ornithine <-> L-citrulline + H+ + phosphate | cytosol | 2.1.3.3 | Bacillus_thuringiensis_HD571__.RAST.CDS.3550 or Bacillus_thuringiensis_HD571__.RAST.CDS.1801 | -
AGPR: N-acetyl-g-glutamyl-phosphate reductase | 2-acetamido-5-oxopentanoate + NADP+ + phosphate <-> N-acetyl-L-gamma-glutamyl phosphate(3-) + H+ + NADPH | cytosol | 1.2.1.38 | Bacillus_thuringiensis_HD571__.RAST.CDS.1805 | -
ARGN: Arginase | L-arginine + H2O -> Ornithine + Urea | cytosol | 3.5.3.1 | Bacillus_thuringiensis_HD571__.RAST.CDS.3320 | -
G5SADs: L-Glutamate 5-Semialdehyde Dehydratase (Spontaneous) | L-Glutamate 5-semialdehyde -> 1-Pyrroline-5-carboxylate + H2O + H+ | cytosol | - | - | -
SPMS: Spermidine Synthase | S-Adenosylmethioninamine + Putrescine -> 5-Methylthioadenosine + H+ + Spermidine | cytosol | 2.5.1.16 | Bacillus_thuringiensis_HD571__.RAST.CDS.3050 or Bacillus_thuringiensis_HD571__.RAST.CDS.2874 | -

Genes: Bacillus_thuringiensis_HD571__.RAST.CDS.1804, Bacillus_thuringiensis_HD571__.RAST.CDS.3620, Bacillus_thuringiensis_HD571__.RAST.CDS.5381, Bacillus_thuringiensis_HD571__.RAST.CDS.1805, Bacillus_thuringiensis_HD571__.RAST.CDS.3320, Bacillus_thuringiensis_HD571__.RAST.CDS.3550, Bacillus_thuringiensis_HD571__.RAST.CDS.1801, Bacillus_thuringiensis_HD571__.RAST.CDS.3050, Bacillus_thuringiensis_HD571__.RAST.CDS.2874